Organism: Hordeum vulgare
Source: MapMan bin assignment (PLAZA 5.0)

Genes assigned to this bin (3):
- Horvu_MOREX_1H01G243400
- Horvu_MOREX_5H01G525300
- Horvu_MOREX_4H01G460700

MapMan bin: Protein biosynthesis > aminoacyl-tRNA synthetase activities > cysteine-tRNA ligase
Identifier: 17.2.5
Parent bin: Protein biosynthesis > aminoacyl-tRNA synthetase activities
